N-acetylneuraminate degradation in Brevibacillus borstelensis AK1

Class: Amino-sugar metabolism. Proteins placed by automatic annotation (unreviewed entries).

Sub-pathway: D-fructose 6-phosphate from N-acetylneuraminate
Step 5 of 5: glucosamine-6-phosphate deaminase (EC 3.5.99.6). Genes: nagB (I532_16278, M8DDH7)
  alpha-D-glucosamine 6-phosphate + H2O = beta-D-fructose 6-phosphate + NH4(+) [RHEA:12172]
